Chloroalkane and chloroalkene degradation - Micromonospora sagamiensis
KEGG pathway msag00625
Organism: Micromonospora sagamiensis (Prokaryotes > Bacteria > Actinomycetota > Micromonospora)
Derived from the reference map by orthology, which does not show that the pathway is active here.
Class: Metabolism > Xenobiotics biodegradation and metabolism

Reactions:
- Formaldehyde => Formate. Formaldehyde + NAD+ + H2O <=> Formate + NADH + H+ (R00604, EC 1.2.1.46). Catalysed by glutathione-independent formaldehyde dehydrogenase: GCM10017556_30510.
- Chloroacetaldehyde => Chloroacetic acid. Chloroacetaldehyde + NAD+ + H2O <=> Chloroacetic acid + NADH + H+ (R05286, EC 1.2.1.3). Catalysed by aldehyde dehydrogenase (NAD+): GCM10017556_33440, GCM10017556_51350.
- trans-3-Chloro-2-propene-1-ol => trans-3-Chloroallyl aldehyde. trans-3-Chloro-2-propene-1-ol + NAD+ <=> trans-3-Chloroallyl aldehyde + NADH + H+ (R05233, EC 1.1.1.1). Catalysed by S-(hydroxymethyl)glutathione dehydrogenase / alcohol dehydrogenase: GCM10017556_51340; alcohol dehydrogenase, propanol-preferring: GCM10017556_31700, GCM10017556_43270, GCM10017556_47410.
- trans-3-Chloroallyl aldehyde => trans-3-Chloroacrylic acid. trans-3-Chloroallyl aldehyde + H2O <=> trans-3-Chloroacrylic acid + 2 H+ (R05237, EC 1.2.1.3). Catalysed by aldehyde dehydrogenase (NAD+): GCM10017556_33440, GCM10017556_51350.
- cis-3-Chloro-2-propene-1-ol => cis-3-Chloroallyl aldehyde. cis-3-Chloro-2-propene-1-ol + NAD+ <=> cis-3-Chloroallyl aldehyde + NADH + H+ (R05234, EC 1.1.1.1). Catalysed by S-(hydroxymethyl)glutathione dehydrogenase / alcohol dehydrogenase: GCM10017556_51340; alcohol dehydrogenase, propanol-preferring: GCM10017556_31700, GCM10017556_43270, GCM10017556_47410.
- cis-3-Chloroallyl aldehyde => cis-3-Chloroacrylic acid. cis-3-Chloroallyl aldehyde + H2O <=> cis-3-Chloroacrylic acid + 2 H+ (R05238, EC 1.2.1.3). Catalysed by aldehyde dehydrogenase (NAD+): GCM10017556_33440, GCM10017556_51350.
